Pathway: Folate biosynthesis - Leuconostoc sp. C2
KEGG pathway lec00790
Organism: Leuconostoc sp. C2 (Prokaryotes > Bacteria > Bacilli > Leuconostoc)
Projected from a reference pathway through KEGG orthologs, so not all of it need apply to this organism.
Class: Metabolism > Metabolism of cofactors and vitamins

## Tetrahydrofolate biosynthesis, GTP => THF (module M00126, partly present)
(1) GTP => Formamidopyrimidine nucleoside triphosphate. GTP + H2O <=> Formamidopyrimidine nucleoside triphosphate (R00428, EC 3.5.4.16). Catalysed by GTP cyclohydrolase IA: LGMK_01635.
(2) Formamidopyrimidine nucleoside triphosphate => 2,5-Diaminopyrimidine nucleoside triphosphate. Formamidopyrimidine nucleoside triphosphate + H2O <=> 2,5-Diaminopyrimidine nucleoside triphosphate + Formate (R05046, EC 3.5.4.16). Catalysed by GTP cyclohydrolase IA: LGMK_01635.
(3) 2,5-Diaminopyrimidine nucleoside triphosphate <=> 2,5-Diamino-6-(5'-triphosphoryl-3',4'-trihydroxy-2'-oxopentyl)-amino-4-oxopyrimidine (R05048, EC 3.5.4.16). Catalysed by GTP cyclohydrolase IA: LGMK_01635.
(4) 2,5-Diamino-6-(5'-triphosphoryl-3',4'-trihydroxy-2'-oxopentyl)-amino-4-oxopyrimidine => 7,8-Dihydroneopterin 3'-triphosphate. 7,8-Dihydroneopterin 3'-triphosphate + H2O <=> 2,5-Diamino-6-(5'-triphosphoryl-3',4'-trihydroxy-2'-oxopentyl)-amino-4-oxopyrimidine (R04639, EC 3.5.4.16). Catalysed by GTP cyclohydrolase IA: LGMK_01635.
(5) 7,8-Dihydroneopterin 3'-triphosphate => Dihydroneopterin phosphate. Reaction R04638. No gene is listed for this step.
(6) Dihydroneopterin phosphate => 7,8-Dihydroneopterin. Reaction R04621. No gene is listed for this step.
(7) 7,8-Dihydroneopterin => 6-(Hydroxymethyl)-7,8-dihydropterin. 7,8-Dihydroneopterin <=> Glycolaldehyde + 6-(Hydroxymethyl)-7,8-dihydropterin (R03504, EC 4.1.2.25). Catalysed by 7,8-dihydroneopterin aldolase/epimerase/oxygenase: LGMK_01625.
(8) 6-(Hydroxymethyl)-7,8-dihydropterin => 6-Hydroxymethyl-7,8-dihydropterin diphosphate. ATP + 6-(Hydroxymethyl)-7,8-dihydropterin <=> AMP + 6-Hydroxymethyl-7,8-dihydropterin diphosphate (R03503, EC 2.7.6.3). Catalysed by 2-amino-4-hydroxy-6-hydroxymethyldihydropteridine diphosphokinase: LGMK_01630.
(9) From the product of step 7: 6-(Hydroxymethyl)-7,8-dihydropterin => Dihydropteroate. 6-(Hydroxymethyl)-7,8-dihydropterin + 4-Aminobenzoate <=> Dihydropteroate + H2O (R03066, EC 2.5.1.15). Catalysed by dihydropteroate synthase: LGMK_01650.
(10) From the product of step 8: 6-Hydroxymethyl-7,8-dihydropterin diphosphate => Dihydropteroate. 6-Hydroxymethyl-7,8-dihydropterin diphosphate + 4-Aminobenzoate <=> Diphosphate + Dihydropteroate (R03067, EC 2.5.1.15). Catalysed by dihydropteroate synthase: LGMK_01650.
(11) Dihydropteroate => Dihydrofolate. ATP + Dihydropteroate + L-Glutamate <=> ADP + Orthophosphate + Dihydrofolate (R02237, EC 6.3.2.12, 6.3.2.17). Catalysed by dihydrofolate synthase / folylpolyglutamate synthase: LGMK_01640, LGMK_02735, LGMK_06605.
(12) Dihydrofolate <=> Tetrahydrofolate. Tetrahydrofolate + NAD+ <=> Dihydrofolate + NADH + H+ (R00936, EC 1.5.1.3). Catalysed by dihydrofolate reductase: LGMK_02640. Alternatively: Tetrahydrofolate + NADP+ <=> Dihydrofolate + NADPH + H+ (R00939, EC 1.5.1.3). Catalysed by dihydrofolate reductase: LGMK_02640.

## Further reactions
* GTP => 2,5-Diamino-6-(5-phospho-D-ribosylamino)pyrimidin-4(3H)-one. GTP + 4 H2O <=> Formate + 2,5-Diamino-6-(5-phospho-D-ribosylamino)pyrimidin-4(3H)-one + 2 Orthophosphate (R00425, EC 3.5.4.25). Catalysed by 3,4-dihydroxy 2-butanone 4-phosphate synthase / GTP cyclohydrolase II: LGMK_02395.
* 7,8-Dihydroneopterin => 7,8-Dihydroxanthopterin. 7,8-Dihydroneopterin + Oxygen <=> 7,8-Dihydroxanthopterin + Formate + Glycolaldehyde (R11037, EC 1.13.11.81). Catalysed by 7,8-dihydroneopterin aldolase/epimerase/oxygenase: LGMK_01625.
* 7,8-Dihydroneopterin <=> 7,8-Dihydromonapterin (R11073, EC 5.1.99.8). Catalysed by 7,8-dihydroneopterin aldolase/epimerase/oxygenase: LGMK_01625.
* Dihydrofolate <=> Folate. Dihydrofolate + NAD+ <=> Folate + NADH + H+ (R02235, EC 1.5.1.3). Catalysed by dihydrofolate reductase: LGMK_02640.
* Folate => Tetrahydrofolate. Tetrahydrofolate + 2 NAD+ <=> Folate + 2 NADH + 2 H+ (R00937, EC 1.5.1.3). Catalysed by dihydrofolate reductase: LGMK_02640.
* Tetrahydrofolate <=> THF-L-glutamate. ATP + Tetrahydrofolate + L-Glutamate <=> ADP + Orthophosphate + THF-L-glutamate (R00942, EC 6.3.2.17). Catalysed by dihydrofolate synthase / folylpolyglutamate synthase: LGMK_01640, LGMK_02735, LGMK_06605.
* Folate => Tetrahydrofolate. Tetrahydrofolate + 2 NADP+ <=> Folate + 2 NADPH + 2 H+ (R00940, EC 1.5.1.3). Catalysed by dihydrofolate reductase: LGMK_02640.
* Dihydrofolate <=> Folate. Dihydrofolate + NADP+ <=> Folate + NADPH + H+ (R02236, EC 1.5.1.3). Catalysed by dihydrofolate reductase: LGMK_02640.
* 7,8-Dihydrobiopterin => Tetrahydrobiopterin. Tetrahydrobiopterin + NADP+ <=> 7,8-Dihydrobiopterin + NADPH + H+ (R11765, EC 1.5.1.3). Catalysed by dihydrofolate reductase: LGMK_02640.
* THF-polyglutamate <=> THF-polyglutamate. ATP + THF-polyglutamate(n) + L-Glutamate <=> ADP + Orthophosphate + THF-polyglutamate(n+1) (R04241, EC 6.3.2.17). Catalysed by dihydrofolate synthase / folylpolyglutamate synthase: LGMK_01640, LGMK_02735, LGMK_06605.
